Phenylalanine metabolism in Megasphaera hutchinsoni
Subsystem of 1588748.4 (emmamglass/ProbioticsAndWomensHealth), a genome-scale metabolic model of Megasphaera hutchinsoni. It holds 10 reactions and 14 genes.
The model file names no subsystems; reactions are grouped by the subsystem or pathway that their identifiers have in BiGG, VMH, KEGG or MetaCyc, so a group may be only a fragment of its pathway.
The model names genes by KEGG entries, such as meg:DKB62_11840. These are probably homologs, not this organism's own genes.

1. 3-Hydroxyadipyl-Coa Dehydrogenase, EC 1.1.1.157, 1.1.1.35
   (3S)-3-Hydroxyadipyl-CoA + NAD <=> 3-Oxoadipyl-CoA + NADH + H+  (cytosol)
   Genes: meg:DKB62_11840

2. Phenylalanine Transaminase, EC 2.6.1.1, 2.6.1.5, 2.6.1.57
   Phenylpyruvate + L-Glutamate <=> L-Phenylalanine + 2-Oxoglutarate  (cytosol)
   Genes: meg:DKB62_03355 or mhw:ACT01_02120 or med:MELS_1033 or mdv:C5Q96_00430 or meg:DKB62_05295

3. N-Benzoylglycine amidohydrolase, EC 3.5.1.32
   Hippurate + H2O <=> Benzoate + Glycine  (cytosol)
   Genes: rir:BN877_I2816

4. 2,3-Dehydroadipyl-Coa Hydratase, EC 4.2.1.17
   (3S)-3-Hydroxyadipyl-CoA <=> 5-Carboxy-2-pentenoyl-CoA + H2O  (cytosol)
   Genes: dex:HWD60_13890

5. trans-Cinnamate,NADH:oxygen oxidoreductase (2,3-hydroxylating), EC 1.14.12.19
   (E)-Cinnamate + NADH + O2 + H+ => cis-3-(3-Carboxyethenyl)-3,5-cyclohexadiene-1,2-diol + NAD  (cytosol)
   Genes: ffa:FFWV33_14990

6. 3-phenylpropanoate,NADH:oxygen oxidoreductase (2,3-hydroxylating), EC 1.14.12.19
   Phenylpropanoate + NADH + O2 + H+ => cis-3-(3-carboxyethyl)-3,5-cyclohexadiene-1,2-diol + NAD  (cytosol)
   Genes: ffa:FFWV33_14990

7. Caffeoyl-CoA O-methyltransferase, EC 2.1.1.104
   Caffeoyl-CoA + S-Adenosyl-L-methionine <=> Feruloyl-CoA + S-Adenosyl-homocysteine + H+  (cytosol)
   Genes: bce:BC4378

8. 2-phenylacetamide amidohydrolase, EC 3.5.1.4
   2-Phenylacetamide + H2O + H+ <=> PACT + NH3  (cytosol)
   Genes: lagg:B0E33_10030

9. Phenylacetate-Coa Ligase, EC 6.2.1.30
   ATP + CoA + PACT => PPi + AMP + 2 H+ + Phenylacetyl-CoA  (cytosol)
   Genes: dba:Dbac_1405

10. R09840, EC 3.1.2.-
   Phenylacetyl-CoA + H2O => 2-phenylacetate + CoA + H+  (cytosol)
   Genes: cls:CXIVA_02670 or ppg:PputGB1_2615

Genes: meg:DKB62_11840, meg:DKB62_03355, mhw:ACT01_02120, med:MELS_1033, mdv:C5Q96_00430, meg:DKB62_05295, cls:CXIVA_02670, ppg:PputGB1_2615, rir:BN877_I2816, dex:HWD60_13890, ffa:FFWV33_14990, bce:BC4378, lagg:B0E33_10030, dba:Dbac_1405